Ubiquinone biosynthesis in Postia placenta MAD-698-R-SB12

Class: Cofactor biosynthesis. Proteins placed by automatic annotation (unreviewed entries).

Member: 2-methoxy-6-polyprenyl-1,4-benzoquinol methylase (EC 2.1.1.201). Genes: COQ5 (POSPLADRAFT_1183724, A0A1X6MUQ5)
  a 2-methoxy-6-(all-trans-polyprenyl)benzene-1,4-diol + S-adenosyl-L-methionine = a 5-methoxy-2-methyl-3-(all-trans-polyprenyl)benzene-1,4-diol + S-adenosyl-L-homocysteine + H(+) [RHEA:28286]
Member: 3-demethylubiquinol 3-O-methyltransferase (EC 2.1.1.64); polyprenyldihydroxybenzoate methyltransferase (EC 2.1.1.114). Genes: COQ3 (POSPLADRAFT_1045126, A0A1X6N5V6)
  a 3-demethylubiquinol + S-adenosyl-L-methionine = a ubiquinol + S-adenosyl-L-homocysteine + H(+) [RHEA:44380]
  a 3-demethylubiquinone + S-adenosyl-L-methionine = a ubiquinone + S-adenosyl-L-homocysteine [RHEA:81215]
  a 3,4-dihydroxy-5-(all-trans-polyprenyl)benzoate + S-adenosyl-L-methionine = a 4-hydroxy-3-methoxy-5-(all-trans-polyprenyl)benzoate + S-adenosyl-L-homocysteine + H(+) [RHEA:44452]
Member: 4-hydroxybenzoate polyprenyltransferase (EC 2.5.1.39). Genes: POSPLADRAFT_1156819 (A0A1X6MMD4), POSPLADRAFT_1048602 (A0A1X6MS91), POSPLADRAFT_1142538 (A0A1X6N1F3)
  an all-trans-polyprenyl diphosphate + 4-hydroxybenzoate = a 4-hydroxy-3-(all-trans-polyprenyl)benzoate + diphosphate [RHEA:44504]
Member: 3-demethoxyubiquinol 3-hydroxylase (EC 1.14.99.60). Genes: COQ7 (POSPLADRAFT_1178332, A0A1X6N875)
  a 5-methoxy-2-methyl-3-(all-trans-polyprenyl)benzene-1,4-diol + AH2 + O2 = a 3-demethylubiquinol + A + H2O [RHEA:50908]
Member: 4-hydroxy-3-methoxy-5-polyprenylbenzoate decarboxylase (EC 4.1.1.130). Genes: COQ4 (POSPLADRAFT_1156254, A0A1X6MN60)
  a 4-hydroxy-3-methoxy-5-(all-trans-polyprenyl)benzoate + H(+) = a 2-methoxy-6-(all-trans-polyprenyl)phenol + CO2 [RHEA:81179]
Member: 4-hydroxy-3-polyprenylbenzoate 5-hydroxylase (EC 1.14.15.45); 2-methoxy-6-polyprenylphenol 4-hydroxylase (EC 1.14.15.46). Genes: COQ6 (POSPLADRAFT_1148165, A0A1X6MVG9)
  a 4-hydroxy-3-(all-trans-polyprenyl)benzoate + 2 reduced [2Fe-2S]-[ferredoxin] + O2 + 2 H(+) = a 3,4-dihydroxy-5-(all-trans-polyprenyl)benzoate + 2 oxidized [2Fe-2S]-[ferredoxin] + H2O [RHEA:81195]
  a 2-methoxy-6-(all-trans-polyprenyl)phenol + 2 reduced [2Fe-2S]-[ferredoxin] + O2 + 2 H(+) = a 2-methoxy-6-(all-trans-polyprenyl)benzene-1,4-diol + 2 oxidized [2Fe-2S]-[ferredoxin] + H2O [RHEA:81183]
